Pathway: Amino sugar and nucleotide sugar metabolism - Pannonibacter phragmitetus
KEGG pathway pphr00520
Organism: Pannonibacter phragmitetus (Prokaryotes > Bacteria > Alphaproteobacteria > Pannonibacter)
Derived from the reference map by orthology, which does not show that the pathway is active here.
Class: Metabolism > Glycan biosynthesis and metabolism

UDP-MurNAc biosynthesis, Fru-6P => UDP-MurNAc (module M00995, complete in this genome)
Step 1: D-Fructose 6-phosphate => D-Glucosamine 6-phosphate. L-Glutamine + D-Fructose 6-phosphate <=> L-Glutamate + D-Glucosamine 6-phosphate (R00768, EC 2.6.1.16). Catalysed by glutamine---fructose-6-phosphate transaminase (isomerizing): APZ00_18020, APZ00_20815.
Step 2: D-Glucosamine 6-phosphate <=> alpha-D-Glucosamine 1-phosphate. alpha-D-Glucosamine 1-phosphate <=> D-Glucosamine 6-phosphate (R02060, EC 5.4.2.10). Catalysed by phosphoglucosamine mutase: glmM (APZ00_09595).
Step 3: alpha-D-Glucosamine 1-phosphate => N-Acetyl-alpha-D-glucosamine 1-phosphate. Acetyl-CoA + alpha-D-Glucosamine 1-phosphate <=> CoA + N-Acetyl-alpha-D-glucosamine 1-phosphate (R05332, EC 2.3.1.157). Catalysed by bifunctional UDP-N-acetylglucosamine pyrophosphorylase / glucosamine-1-phosphate N-acetyltransferase: glmU (APZ00_18015).
Step 4: N-Acetyl-alpha-D-glucosamine 1-phosphate => UDP-N-acetyl-alpha-D-glucosamine. UTP + N-Acetyl-alpha-D-glucosamine 1-phosphate <=> Diphosphate + UDP-N-acetyl-alpha-D-glucosamine (R00416, EC 2.7.7.23). Catalysed by bifunctional UDP-N-acetylglucosamine pyrophosphorylase / glucosamine-1-phosphate N-acetyltransferase: glmU.
Step 5: UDP-N-acetyl-alpha-D-glucosamine => UDP-N-acetyl-3-(1-carboxyvinyl)-D-glucosamine. Phosphoenolpyruvate + UDP-N-acetyl-alpha-D-glucosamine <=> UDP-N-acetyl-3-(1-carboxyvinyl)-D-glucosamine + Orthophosphate (R00660, EC 2.5.1.7). Catalysed by UDP-N-acetylglucosamine 1-carboxyvinyltransferase: APZ00_24095.
Step 6: UDP-N-acetyl-3-(1-carboxyvinyl)-D-glucosamine => UDP-N-acetylmuramate. UDP-N-acetylmuramate + NAD+ <=> UDP-N-acetyl-3-(1-carboxyvinyl)-D-glucosamine + NADH + H+ (R03191, EC 1.3.1.98). Catalysed by UDP-N-acetylmuramate dehydrogenase: APZ00_14380. Alternatively: UDP-N-acetylmuramate + NADP+ <=> UDP-N-acetyl-3-(1-carboxyvinyl)-D-glucosamine + NADPH + H+ (R03192, EC 1.3.1.98). Catalysed by UDP-N-acetylmuramate dehydrogenase: APZ00_14380.

UDP-Glc biosynthesis, Glc => UDP-Glc (module M00549, complete in this genome)
Step 1: alpha-D-Glucose => alpha-D-Glucose 6-phosphate. ATP + alpha-D-Glucose <=> ADP + alpha-D-Glucose 6-phosphate (R01786, EC 2.7.1.2). Catalysed by glucokinase: APZ00_03305.
Step 2: alpha-D-Glucose 6-phosphate <=> D-Glucose 1-phosphate. D-Glucose 1-phosphate <=> alpha-D-Glucose 6-phosphate (R00959, EC 5.4.2.2). Catalysed by phosphomannomutase / phosphoglucomutase: APZ00_03405.
Step 3: D-Glucose 1-phosphate <=> UDP-glucose. UTP + D-Glucose 1-phosphate <=> Diphosphate + UDP-glucose (R00289, EC 2.7.7.9). Catalysed by UTP--glucose-1-phosphate uridylyltransferase: APZ00_18575.

GDP-Man biosynthesis, Fru-6P => GDP-Man (module M01000, complete in this genome)
Step 1: D-Fructose 6-phosphate <=> D-Mannose 6-phosphate. D-Mannose 6-phosphate <=> D-Fructose 6-phosphate (R00772, EC 5.3.1.8). Catalysed by mannose-1-phosphate guanylyltransferase / mannose-6-phosphate isomerase: cpsB (APZ00_01055); mannose-6-phosphate isomerase: APZ00_22735.
Step 2: D-Mannose 6-phosphate <=> D-Mannose 1-phosphate (R01818, EC 5.4.2.8). Catalysed by phosphomannomutase / phosphoglucomutase: APZ00_03405.
Step 3: D-Mannose 1-phosphate <=> GDP-mannose. GTP + D-Mannose 1-phosphate <=> Diphosphate + GDP-mannose (R00885, EC 2.7.7.13). Catalysed by mannose-1-phosphate guanylyltransferase / mannose-6-phosphate isomerase: cpsB.

UDP-GlcA/GalA biosynthesis, UDP-Glc => UDP-GlcA => UDP-GalA (module M00999, complete in this genome)
Step 1: UDP-glucose => UDP-glucuronate. UDP-glucose + H2O + 2 NAD+ <=> UDP-glucuronate + 2 NADH + 2 H+ (R00286, EC 1.1.1.22). Catalysed by UDPglucose 6-dehydrogenase: APZ00_23675.
Step 2: UDP-glucuronate <=> UDP-D-galacturonate (R01385, EC 5.1.3.6). Catalysed by UDP-glucuronate 4-epimerase: APZ00_21400.

UDP-MurNAc biosynthesis, anhMurNAc => UDP-MurNAc (module M00996, partly present)
Step 1: 1,6-Anhydro-N-acetyl-beta-muramate => N-Acetylmuramic acid 6-phosphate. ATP + 1,6-Anhydro-N-acetyl-beta-muramate + H2O <=> ADP + N-Acetylmuramic acid 6-phosphate (R12755, EC 2.7.1.170). Catalysed by anhydro-N-acetylmuramic acid kinase: APZ00_02330.
Step 2: N-Acetylmuramic acid 6-phosphate => N-Acetylmuramate. Reaction R11785. No gene is listed for this step.
Step 3: N-Acetylmuramate => N-Acetylmuramic acid alpha-1-phosphate. N-Acetylmuramate + ATP <=> N-Acetylmuramic acid alpha-1-phosphate + ADP (R11024, EC 2.7.1.221). Catalysed by N-acetylmuramate 1-kinase: APZ00_05625.
Step 4: N-Acetylmuramic acid alpha-1-phosphate => UDP-N-acetylmuramate. N-Acetylmuramic acid alpha-1-phosphate + UTP <=> UDP-N-acetylmuramate + Diphosphate (R11025, EC 2.7.7.99). Catalysed by N-acetyl-alpha-D-muramate 1-phosphate uridylyltransferase: APZ00_05615.

Further reactions
- UDP-glucose <=> UDP-alpha-D-galactose (R00291, EC 5.1.3.2). Catalysed by UDP-glucose 4-epimerase: APZ00_01025.
- UDP-N-acetyl-alpha-D-glucosamine <=> UDP-N-acetyl-D-mannosamine (R00420, EC 5.1.3.14). Catalysed by UDP-N-acetylglucosamine 2-epimerase (non-hydrolysing): APZ00_06025.
- N-Acetyl-D-glucosamine 6-phosphate => D-Glucosamine 6-phosphate. N-Acetyl-D-glucosamine 6-phosphate + H2O <=> D-Glucosamine 6-phosphate + Acetate (R02059, EC 3.5.1.25). Catalysed by N-acetylglucosamine-6-phosphate deacetylase: APZ00_20810.
- N-Acetyl-D-glucosamine => N-Acetyl-alpha-D-glucosamine 1-phosphate. N-Acetyl-D-glucosamine + ATP <=> N-Acetyl-alpha-D-glucosamine 1-phosphate + ADP (R08968, EC 2.7.1.162, 2.7.1.-). Catalysed by N-acetylmuramate 1-kinase: APZ00_05625.
- D-Glucosamine => D-Glucosamine 6-phosphate. ATP + D-Glucosamine <=> ADP + D-Glucosamine 6-phosphate (R01961, EC 2.7.1.8). Catalysed by glucosamine kinase: APZ00_20825.
- Chitobiose => N-Acetyl-D-glucosamine. Chitobiose + H2O <=> 2 N-Acetyl-D-glucosamine (R00022, EC 3.2.1.52). Catalysed by beta-N-acetylhexosaminidase: APZ00_12035, APZ00_19000.
- alpha-D-Glucose 6-phosphate <=> beta-D-Fructose 6-phosphate (R02740, EC 5.3.1.9). Catalysed by glucose-6-phosphate isomerase: APZ00_14745.
- alpha-D-Glucose 6-phosphate <=> D-Fructose 6-phosphate (R13199, EC 5.3.1.9). Catalysed by glucose-6-phosphate isomerase: APZ00_14745.
- D-Mannose => D-Mannose 6-phosphate. Protein N(pi)-phospho-L-histidine + D-Mannose <=> Protein histidine + D-Mannose 6-phosphate (R02630, EC 2.7.1.191). Catalysed by mannose PTS system EIIA component: APZ00_05645.
- D-Fructose => D-Fructose 6-phosphate. ATP + D-Fructose <=> ADP + D-Fructose 6-phosphate (R00760, EC 2.7.1.4). Catalysed by fructokinase: APZ00_19640, APZ00_19960.

Modules complete in this genome
- UDP-Glc biosynthesis, Glc => UDP-Glc (M00549)
- UDP-GlcNAc biosynthesis, prokaryotes, Fru-6P => UDP-GlcNAc (M00909)
- UDP-MurNAc biosynthesis, Fru-6P => UDP-MurNAc (M00995)
- UDP-GlcA/GalA biosynthesis, UDP-Glc => UDP-GlcA => UDP-GalA (M00999)
- GDP-Man biosynthesis, Fru-6P => GDP-Man (M01000)
